Fatty acid beta-oxidation in Cytobacillus kochii

Class: Lipid metabolism. Proteins placed by automatic annotation (unreviewed entries).

Member: 3-hydroxyacyl-CoA dehydrogenase (EC 1.1.1.35). Genes: CKF48_14535 (A0A248TJW2)
  a (3S)-3-hydroxyacyl-CoA + NAD(+) = a 3-oxoacyl-CoA + NADH + H(+) [RHEA:22432]
